Organism: Drosophila melanogaster
EC: 4.1.3.4

Reactions catalysed:
(3S)-hydroxy-3-methylglutaryl-CoA <=> Acetyl-CoA + Acetoacetic acid

Enzyme or complex: 3-Hydroxymethyl-3-methylglutaryl-CoA lyase (3-Hydroxymethyl-3-methylglutaryl-CoA lyase, isoform A, Hmgcl, UniProt Q9VM58)